putrescine degradation IV

Organism: Medicago truncatula
Source: MtruncatulaCyc table of 20230103 (computationally predicted pathway/genome database)

Identifier: PWY-2
Pathway class: Putrescine Degradation
Evidence in the reference record: experimental
References: PMID 9681017

Summary (from the reference record of this pathway):
General Backround Polyamines (the most common of which are putrescine, spermidine and spermine), a group of positively charged small molecules present in virtually in all living organisms, have been implicated in many biological processes, including binding to nucleic acids, stabilizing membranes, and stimulating several enzymes [PMID 3157043, 4873311, 1409623, 2185470]. Although polyamines are clearly necessary for optimal cell growth, a surplus of polyamines can cause inhibition of growth and protein synthesis [PMID 8223591], and thus a balance is desired between the production and breakdown of polyamines About This Pathway The unique feature of this pathway is the enzyme catalyzing the first step, a H2O2-generating copper-containing amine oxidase that acts upon putrescine.

Steps:
1. dioxygen + H2O + putrescine => ammonium + hydrogen peroxide + 4-aminobutanal (EC 1.4.3.10; PUTRESCINE-OXIDASE-RXN)
   enzyme: putrescine oxidase, encoded by MtrunA17_Chr1g0205541, MtrunA17_Chr1g0205571, MtrunA17_Chr4g0023321, MtrunA17_Chr4g0065961, MtrunA17_Chr4g0065981
2. 4-aminobutanal <=> 1-pyrroline + H2O (EC 2.6.1.82; RXN-6423; spontaneous)
3. 4-aminobutanal + NAD+ + H2O => 4-aminobutanoate + NADH + 2 H+ (EC 1.2.1.19; AMINOBUTDEHYDROG-RXN)
   enzyme: γ-aminobutyraldehyde dehydrogenase, encoded by MtrunA17_Chr3g0118081, MtrunA17_Chr3g0118121, MtrunA17_Chr4g0059521
   follows step 1

Genes (8): MtrunA17_Chr1g0205541, MtrunA17_Chr1g0205571, MtrunA17_Chr4g0023321, MtrunA17_Chr4g0065961, MtrunA17_Chr4g0065981, MtrunA17_Chr3g0118081, MtrunA17_Chr3g0118121, MtrunA17_Chr4g0059521
